MapMan bin: Coenzyme metabolism > NAD/NADP biosynthesis > Preiss-Handler salvage pathway
Species: Solanum lycopersicum
Database: MapMan bin assignment (PLAZA 5.0)
Identifier: 7.9.2
Parent bin: Coenzyme metabolism > NAD/NADP biosynthesis
Child terms with annotated genes: Coenzyme metabolism > NAD/NADP biosynthesis > Preiss-Handler salvage pathway > nicotinamidase (NIC) (3); Coenzyme metabolism > NAD/NADP biosynthesis > Preiss-Handler salvage pathway > nicotinate phosphoribosyltransferase (NAPRT) (2)

Coenzyme metabolism > NAD/NADP biosynthesis > Preiss-Handler salvage pathway > nicotinamidase (NIC) (3):
LOC101265590 Solyc11g010650.4 LOC101252316

Coenzyme metabolism > NAD/NADP biosynthesis > Preiss-Handler salvage pathway > nicotinate phosphoribosyltransferase (NAPRT) (2):
LOC101248459, LOC101264576
